Organism: Vanilla planifolia
Source: MapMan bin assignment (PLAZA 5.0)

Genes assigned to this bin (1):
- HPP92_025385

MapMan bin: RNA processing > organelle machinery > RNA modification > C-to-U RNA editing > PPR-type RNA editing factor activities > RNA editing factor (MEF12)
Identifier: 16.11.3.3.4.10
Parent bin: RNA processing > organelle machinery > RNA modification > C-to-U RNA editing > PPR-type RNA editing factor activities
